MapMan bin: Cell wall organisation > cellulose > cellulose synthase complex (CSC) > microtubule-dependent CSC insertion > regulatory protein (CMU)
Species: Aquilegia oxysepala
Database: MapMan bin assignment (PLAZA 5.0)
Identifier: 21.1.1.4.3
Parent bin: Cell wall organisation > cellulose > cellulose synthase complex (CSC) > microtubule-dependent CSC insertion

Genes assigned to this bin (2):
- Aqoxy7G00058
- Aqoxy3G01029
